# Vitamin B6 metabolism - Agrobacterium larrymoorei
KEGG pathway alf00750
Organism: Agrobacterium larrymoorei (Prokaryotes > Bacteria > Alphaproteobacteria > Agrobacterium)
Genes are placed on KEGG's reference pathway by orthology. The organism may not use every step.
Class: Metabolism > Metabolism of cofactors and vitamins

[Pyridoxal phosphate biosynthesis, erythrose-4P => pyridoxal-P (module M00124, partly present)]
(1) D-Erythrose 4-phosphate <=> 4-Phospho-D-erythronate. Reaction R01825. No gene is listed for this step.
(2) 4-Phospho-D-erythronate <=> 2-Oxo-3-hydroxy-4-phosphobutanoate. Reaction R04210. No gene is listed for this step.
(3) 2-Oxo-3-hydroxy-4-phosphobutanoate <=> O-Phospho-4-hydroxy-L-threonine. O-Phospho-4-hydroxy-L-threonine + 2-Oxoglutarate <=> 2-Oxo-3-hydroxy-4-phosphobutanoate + L-Glutamate (R05085, EC 2.6.1.52). Catalysed by phosphoserine aminotransferase: CFBP5473_03605.
(4) O-Phospho-4-hydroxy-L-threonine => 2-Amino-3-oxo-4-phosphonooxybutyrate. O-Phospho-4-hydroxy-L-threonine + NAD+ <=> 2-Amino-3-oxo-4-phosphonooxybutyrate + NADH + H+ (R05681, EC 1.1.1.262). Catalysed by 4-hydroxythreonine-4-phosphate dehydrogenase: pdxA (CFBP5473_09845).
(5) 2-Amino-3-oxo-4-phosphonooxybutyrate => 3-Amino-2-oxopropyl phosphate. 2-Amino-3-oxo-4-phosphonooxybutyrate <=> 3-Amino-2-oxopropyl phosphate + CO2 (R07406, EC 1.1.1.262). Catalysed by 4-hydroxythreonine-4-phosphate dehydrogenase: pdxA.
(6) 3-Amino-2-oxopropyl phosphate => Pyridoxine phosphate. 3-Amino-2-oxopropyl phosphate + 1-Deoxy-D-xylulose 5-phosphate <=> Pyridoxine phosphate + Orthophosphate + 2 H2O (R05838, EC 2.6.99.2). Catalysed by pyridoxine 5-phosphate synthase: CFBP5473_05930.
(7) Pyridoxine phosphate => Pyridoxal phosphate. Pyridoxine phosphate + Oxygen <=> Hydrogen peroxide + Pyridoxal phosphate (R00278, EC 1.4.3.5). Catalysed by pyridoxamine 5'-phosphate oxidase: pdxH (CFBP5473_11875).

[Further reactions]
- O-Phospho-4-hydroxy-L-threonine => 4-Hydroxy-L-threonine. O-Phospho-4-hydroxy-L-threonine + H2O <=> 4-Hydroxy-L-threonine + Orthophosphate (R05086, EC 4.2.3.1). Catalysed by threonine synthase: CFBP5473_11715.
- Pyridoxine <=> Pyridoxal. Pyridoxine + NADP+ <=> Pyridoxal + NADPH + H+ (R01708, EC 1.1.1.65). Catalysed by pyridoxine 4-dehydrogenase: CFBP5473_22545.
- Pyridoxal => Pyridoxal phosphate. ATP + Pyridoxal <=> ADP + Pyridoxal phosphate (R00174, EC 2.7.1.35). Catalysed by pyridoxine kinase: pdxY (CFBP5473_08290).
- Pyridoxine <=> Pyridoxal. Pyridoxine + Oxygen <=> Pyridoxal + Hydrogen peroxide (R01711, EC 1.4.3.5). Catalysed by pyridoxamine 5'-phosphate oxidase: pdxH.
- Pyridoxine => Pyridoxine phosphate. ATP + Pyridoxine <=> ADP + Pyridoxine phosphate (R01909, EC 2.7.1.35). Catalysed by pyridoxine kinase: pdxY.
- Pyridoxamine phosphate => Pyridoxal phosphate. Pyridoxamine phosphate + H2O + Oxygen <=> Pyridoxal phosphate + Ammonia + Hydrogen peroxide (R00277, EC 1.4.3.5). Catalysed by pyridoxamine 5'-phosphate oxidase: pdxH.
- Pyridoxamine <=> Pyridoxal. Pyridoxamine + H2O + Oxygen <=> Pyridoxal + Ammonia + Hydrogen peroxide (R01710, EC 1.4.3.5). Catalysed by pyridoxamine 5'-phosphate oxidase: pdxH.
- Pyridoxamine => Pyridoxamine phosphate. ATP + Pyridoxamine <=> ADP + Pyridoxamine phosphate (R02493, EC 2.7.1.35). Catalysed by pyridoxine kinase: pdxY.
